UMP biosynthesis via salvage pathway in Mycoplasma miroungigenitalium

Class: Pyrimidine metabolism. Proteins placed by automatic annotation (unreviewed entries).

Sub-pathway: UMP from uracil
Step 1 of 1: uracil phosphoribosyltransferase (EC 2.4.2.9). Genes: upp (HLA87_00095, A0A6M4JB46)
  UMP + diphosphate = 5-phospho-alpha-D-ribose 1-diphosphate + uracil [RHEA:13017]
